Target: MYL7
Organism: Homo sapiens
Evidence: text mining, prediction, high-throughput screens or automatic expansion of pathway diagrams; not curated as such by hand
Identifier: Q01449
Protein name: Myosin regulatory light chain 2, atrial isoform

Text-mined or predicted regulation:
- Signalling regulators without a cited paper, each acts on MYL7: CALM1 [Reactome]
- HEY2 (Hairy/enhancer-of-split related with YRPW motif protein 2) induces transcription of MYL7 [ExTRI; PMID 23725765]
- IRX4 (Iroquois-class homeodomain protein IRX-4) induces transcription of MYL7 [ExTRI; PMID 23725765]
- NR2F2 (COUP transcription factor 2) induces transcription of MYL7 [ExTRI; PMID 23725765]
- PPARA (Peroxisome proliferator-activated receptor alpha) induces transcription of MYL7 [GEREDB; PMID 17951219]
- TBX5 (T-box transcription factor TBX5) induces transcription of MYL7 [ExTRI; PMID 23725765]
- Transcription factors without a cited paper, each regulates transcription of MYL7: CTCF, EGR1 [PAZAR, DoRothEA confidence D]
- Phosphorylation at Ser23 by CALM1 [Reactome]